One subsystem of EMBL GEMs Corynebacterium glyciniphilum AJ 3170, a genome-scale metabolic model of Corynebacterium glyciniphilum AJ 3170: 6 reactions and 5 genes.
The model file names no subsystems; reactions are grouped by the subsystem or pathway that their identifiers have in BiGG, VMH, KEGG or MetaCyc, so a group may be only a fragment of its pathway.

- L-Lysine + O2 -> CO2 + H+ + H2O + 5-Aminopentanamide in the cytosol. Lysine oxygenase (EC 1.13.12.2), no gene assigned.
- H2O + 5-Aminopentanamide -> 5-Aminopentanoate + Ammonia in the cytosol. APENTAMAH (EC 3.5.1.30), no gene assigned.
- 2-Oxoglutarate + 5-Aminopentanoate <-> L-Glutamate + 5-Oxopentanoate in the cytosol. 5-aminopentanoate:2-oxoglutarate aminotransferase (EC 2.6.1.48), no gene assigned.
- H2O + NAD+ + 5-Oxopentanoate -> 2 H+ + NADH + Glutarate in the cytosol. Glutarate-semialdehyde:NAD+ oxidoreductase (EC 1.2.1.20), encoded by WP_038545514.1 or WP_038545534.1 or WP_038546005.1 or WP_038549560.1.
- ATP + CoA + Glutarate -> ADP + Phosphate + Glutaryl-CoA in the cytosol. Glutaryl-CoA synthetase (EC 6.2.1.6), no gene assigned.
- FAD + H+ + Glutaryl-CoA -> Crotonoyl-CoA + CO2 + FADH2 in the cytosol. Glutaryl-CoA dehydrogenase (citosol) (EC 1.3.99.7), encoded by WP_052540103.1.

Genes: WP_052540103.1, WP_038545514.1, WP_038545534.1, WP_038546005.1, WP_038549560.1

Subsystem: Lysine metabolism